7,8-dihydroneopterin triphosphate biosynthesis in Bilophila wadsworthia 3_1_6

Class: Cofactor biosynthesis. Proteins placed by automatic annotation (unreviewed entries).

Sub-pathway: 7,8-dihydroneopterin triphosphate from GTP
Step 1 of 1: GTP cyclohydrolase I (EC 3.5.4.16). Genes: folE2 (HMPREF0179_00733, E5Y3H2)
  GTP + H2O = 7,8-dihydroneopterin 3'-triphosphate + formate + H(+) [RHEA:17473]
